Purine salvage in Priestia aryabhattai K13

Genome GCF_002688605.1 (Bacilli); 4 of 5 orthologous groups present.

- DeoD, Purine-nucleoside phosphorylase (COG0813; EC 2.4.2.1): CR091_RS19625 (WP_013058711.1, 234 aa)
  (1) a purine D-ribonucleoside + phosphate = a purine nucleobase + alpha-D-ribose 1-phosphate. (2) a purine 2'-deoxy-D-ribonucleoside + phosphate = a purine nucleobase + 2-deoxy-alpha-D-ribose 1-phosphate
- XapA, Purine nucleoside phosphorylase (COG0005; EC 2.4.2.1): CR091_RS21470 (WP_028411548.1, 276 aa)
  (1) a purine D-ribonucleoside + phosphate = a purine nucleobase + alpha-D-ribose 1-phosphate. (2) a purine 2'-deoxy-D-ribonucleoside + phosphate = a purine nucleobase + 2-deoxy-alpha-D-ribose 1-phosphate
- Apt, Adenine/guanine phosphoribosyltransferases (COG0503; EC 2.4.2.7): CR091_RS00330 (WP_013054862.1, 273 aa), CR091_RS07175 (WP_099330776.1, 197 aa), CR091_RS22640 (WP_013059309.1, 170 aa)
  AMP + diphosphate = 5-phospho-alpha-D-ribose 1-diphosphate + adenine
- HptA, Hypoxanthine-guanine phosphoribosyltransferase (COG0634; EC 2.4.2.8): CR091_RS00445 (WP_028412649.1, 179 aa)
  IMP + diphosphate = hypoxanthine + 5-phospho-alpha-D-ribose 1-diphosphate
Not found in this genome: Hpt1 (COG2236)
